Organism: Gallus gallus

Receptors in cell-cell communication lists:
1. RGMA (Repulsive guidance molecule A): listed by ConnectomeDB2025; inferred from the human pair; PMID 23029472
2. RGMB: listed by ConnectomeDB2025; inferred from the human pair; PMID 23029472

Ligand: BMP5